Organism: Agrobacterium albertimagni AOL15. Proteins placed by automatic annotation (unreviewed entries).

Member: phosphogluconate dehydratase (EC 4.2.1.12). Genes: edd (QWE_12078, K2PDJ8)
  6-phospho-D-gluconate = 2-dehydro-3-deoxy-6-phospho-D-gluconate + H2O [RHEA:17277]

Pathway: Entner-Doudoroff pathway (carbohydrate metabolism) in Agrobacterium albertimagni AOL15.
